ascorbate glutathione cycle

Organism: Zea mays CML322
Source: MaizeGDB_E2P2_CML322 E2P2 pathway table (computationally predicted pathway/genome database)

Steps:
1. dehydroascorbate + 2 glutathione => L-ascorbate + glutathione disulfide (EC 1.8.5.1; 1.8.5.1-RXN)
   enzyme: glutathione dehydrogenase (ascorbate), encoded by Zm00025ab097400, Zm00025ab124180, Zm00025ab169320, Zm00025ab171840, Zm00025ab277510, Zm00025ab290810, Zm00025ab295140, Zm00025ab350430, Zm00025ab369270, Zm00025ab369280, Zm00025ab409050, Zm00025ab426230, Zm00025ab426270
   follows step 4
2. 2 L-ascorbate + hydrogen peroxide + 2 H+ => 2 monodehydroascorbate radical + 2 H2O (EC 1.11.1.11; RXN-3521)
   no enzyme is linked to this step in the database
   follows step 3
3. H+ + 2 monodehydroascorbate radical + NADPH => 2 L-ascorbate + NADP+ + 2 H+ (EC 1.6.5; RXN-3522)
   no enzyme is linked to this step in the database
4. 2 monodehydroascorbate radical => L-ascorbate + dehydroascorbate + 2 H+ (RXN-3523; spontaneous)
   follows step 2

Genes (13): Zm00025ab097400, Zm00025ab124180, Zm00025ab169320, Zm00025ab171840, Zm00025ab277510, Zm00025ab290810, Zm00025ab295140, Zm00025ab350430, Zm00025ab369270, Zm00025ab369280, Zm00025ab409050, Zm00025ab426230, Zm00025ab426270

Identifier: PWY-2261
Synonyms: hydrogen peroxide detoxification
Pathway class: Reactive Oxygen Species Degradation
Evidence in the reference record: computational

Summary (from the reference record of this pathway):
Many metabolic processes, including respiration, photosynthetic electron transport and oxidation of glycolate in photorespiration, generate active oxygen species such as singleton oxygen and hydrogen peroxide. The toxic singleton oxygen and hydrogen peroxide can damage membrane lipids and certain enzymes and thus interrupt the cell function. The ascorbate-glutathione cycle scavenges hydrogen peroxide. In this cycle, ascorbate and glutathione are not consumed. They transfer reducing power from NADPH and reduce hydrogen peroxide to H2O. Hydrogen peroxide is reduced to H2O by ascorbate peroxidase using ascorbate, which generates monodehydroascorbate. Monodehydroascorbate is a radical. It can be reduced to ascorbate by monodehydroascorbate reductase. If not reduced rapidly, monodehydroascorbate is disproportionated into ascorbate and dehydroascorbate. Dehydroascorbate is reduced to ascorbate by dehydroascorbate reductase using reduced glutathione as the reducing agent. Oxidized glutathione is in-turn reduced by glutathione reductase using NADPH. The ascorbate-glutathione cycle presents in at least four different subcellular locations including the cytosol, chloroplast, mitochondrion and peroxisome. Studies of the Arabidopsis enzymes of the pathway show that the same set of enzymes, including ascorbate peroxidase, monodehydroascorbate reductase and glutathione reductase, are dual targeted to chloroplast and mitochondrion[PMID 12954611].
